N(7)-methylguanine-tRNA biosynthesis in Fusobacterium animalis 11_3_2

Class: tRNA modification. Proteins placed by automatic annotation (unreviewed entries).

Member: tRNA (guanine(46)-N(7))-methyltransferase (EC 2.1.1.33). Genes: trmB (HMPREF0401_02161, F7L2T8)
  guanosine(46) in tRNA + S-adenosyl-L-methionine = N(7)-methylguanosine(46) in tRNA + S-adenosyl-L-homocysteine [RHEA:42708]
